NAD(+) biosynthesis in Apis cerana cerana

Class: Cofactor biosynthesis. Proteins placed by automatic annotation (unreviewed entries).

Sub-pathway: nicotinate D-ribonucleotide from nicotinate
Step 1 of 1: nicotinate phosphoribosyltransferase (EC 6.3.4.21). Genes: APICC_05552 (A0A2A3EEZ0)
  5-phospho-alpha-D-ribose 1-diphosphate + nicotinate + ATP + H2O = nicotinate beta-D-ribonucleotide + ADP + phosphate + diphosphate [RHEA:36163]

Sub-pathway: deamido-NAD(+) from nicotinate D-ribonucleotide
Step 1 of 1: nicotinate-nucleotide adenylyltransferase (EC 2.7.7.18); nicotinamide-nucleotide adenylyltransferase (EC 2.7.7.1). Genes: APICC_08422 (A0A2A3E2M1), APICC_08753 (A0A2A3E466)
  nicotinate beta-D-ribonucleotide + ATP + H(+) = deamido-NAD(+) + diphosphate [RHEA:22860]
  beta-nicotinamide D-ribonucleotide + ATP + H(+) = diphosphate + NAD(+) [RHEA:21360]

Sub-pathway: NAD(+) from deamido-NAD(+) (L-Gln route)
Step 1 of 1: NAD(+) synthase (glutamine-hydrolyzing) (EC 6.3.5.1). Genes: APICC_06753 (A0A2A3ELI5)
  deamido-NAD(+) + L-glutamine + ATP + H2O = L-glutamate + AMP + diphosphate + NAD(+) + H(+) [RHEA:24384]
